Organism: Brassica oleracea
Source: PlantRegMap
Method: promoter motif matches that lie in conserved elements or pass the FunTFBS conservation filter

Targets with a functional binding site (FunTFBS) (116):
LOC106292650, LOC106292740, LOC106293262, LOC106293456, LOC106294196, LOC106294401, LOC106295354, LOC106295848, LOC106296217, LOC106296426, LOC106296447, LOC106296705, LOC106297913, LOC106298871, LOC106299165, LOC106300134, LOC106300519, LOC106300543, LOC106300761, LOC106300778, LOC106300963, LOC106301283, LOC106302919, LOC106303536, LOC106303542,
LOC106304721, LOC106305036, LOC106306156, LOC106306822, LOC106306823, LOC106307303, LOC106308171, LOC106308237, LOC106309372, LOC106309434, LOC106309450, LOC106309455, LOC106309514, LOC106310006, LOC106310241, LOC106310298, LOC106310828, LOC106310928, LOC106311547, LOC106311667, LOC106311840, LOC106311842, LOC106312561, LOC106312759, LOC106313391,
LOC106313392, LOC106314315, LOC106315443, LOC106315460, LOC106315731, LOC106316059, LOC106316387, LOC106317139, LOC106318279, LOC106318850, LOC106319406, LOC106319524, LOC106319738, LOC106320667, LOC106320811, LOC106321027, LOC106322997, LOC106323150, LOC106323976, LOC106324505, LOC106324925, LOC106325542, LOC106325575, LOC106325914, LOC106325982,
LOC106326228, LOC106326244, LOC106326294, LOC106326299, LOC106326360, LOC106326426, LOC106326598, LOC106326738, LOC106327007, LOC106327019, LOC106327183, LOC106327456, LOC106327487, LOC106327648, LOC106328782, LOC106328848, LOC106329088, LOC106330432, LOC106331480, LOC106331482, LOC106332177, LOC106332493, LOC106332572, LOC106332720, LOC106333296,
LOC106333910, LOC106334828, LOC106335230, LOC106335322, LOC106336627, LOC106336901, LOC106336991, LOC106338664, LOC106339058, LOC106341215, LOC106341291, LOC106341521, LOC106342907, LOC106343521, LOC106343627, LOC106344821

Targets with a motif in a conserved element (295):
atp1, cob, LOC106292211, LOC106292336, LOC106292406, LOC106292793, LOC106293774, LOC106293808, LOC106293841, LOC106294075, LOC106294090, LOC106295162, LOC106295278, LOC106295619, LOC106295629, LOC106296009, LOC106296330, LOC106296367, LOC106296409, LOC106296824, LOC106296875, LOC106297908, LOC106297924, LOC106297956, LOC106298199,
LOC106298217, LOC106298521, LOC106298523, LOC106298525, LOC106298621, LOC106298654, LOC106298826, LOC106298839, LOC106299028, LOC106299113, LOC106300041, LOC106300408, LOC106300516, LOC106300578, LOC106300810, LOC106300894, LOC106301209, LOC106301403, LOC106301473, LOC106301760, LOC106301901, LOC106302270, LOC106302405, LOC106302530, LOC106304019,
LOC106304499, LOC106304553, LOC106304582, LOC106304830, LOC106305510, LOC106305637, LOC106305656, LOC106305709, LOC106305807, LOC106306017, LOC106306373, LOC106306504, LOC106306662, LOC106306668, LOC106306700, LOC106306880, LOC106307043, LOC106307093, LOC106307853, LOC106307877, LOC106307878, LOC106308067, LOC106308178, LOC106308437, LOC106309312,
LOC106309968, LOC106309989, LOC106310075, LOC106310123, LOC106310290, LOC106310585, LOC106310667, LOC106310676, LOC106310735, LOC106310787, LOC106310807, LOC106311606, LOC106311729, LOC106311782, LOC106311783, LOC106311853, LOC106311879, LOC106311937, LOC106312082, LOC106312302, LOC106312362, LOC106312406, LOC106312515, LOC106312596, LOC106312604,
LOC106312624, LOC106313439, LOC106313469, LOC106313487, LOC106313548, LOC106313670, LOC106313913, LOC106313997, LOC106314699, LOC106314925, LOC106315473, LOC106315550, LOC106315647, LOC106316030, LOC106316269, LOC106316436, LOC106316671, LOC106316990, LOC106317320, LOC106317812, LOC106318022, LOC106318062, LOC106318179, LOC106318223, LOC106318283,
LOC106318287, LOC106318393, LOC106318924, LOC106319053, LOC106319597, LOC106319680, LOC106319759, LOC106320105, LOC106320312, LOC106320327, LOC106320532, LOC106320658, LOC106321015, LOC106321076, LOC106321325, LOC106322418, LOC106322465, LOC106322762, LOC106322979, LOC106323152, LOC106323398, LOC106323456, LOC106323659, LOC106323674, LOC106323836,
LOC106324256, LOC106324312, LOC106324542, LOC106324685, LOC106324793, LOC106324870, LOC106324964, LOC106325048, LOC106325244, LOC106325402, LOC106325435, LOC106325466, LOC106325681, LOC106325744, LOC106325872, LOC106326112, LOC106326153, LOC106326356, LOC106326759, LOC106327086, LOC106327090, LOC106327188, LOC106327440, LOC106327476, LOC106327660,
LOC106327734, LOC106327735, LOC106328014, LOC106328291, LOC106328687, LOC106328866, LOC106329288, LOC106329337, LOC106329363, LOC106329468, LOC106329491, LOC106329624, LOC106329717, LOC106329854, LOC106329855, LOC106329888, LOC106330295, LOC106330623, LOC106331131, LOC106331132, LOC106331262, LOC106331269, LOC106331350, LOC106331432, LOC106331519,
LOC106331755, LOC106331843, LOC106331933, LOC106332027, LOC106332148, LOC106332184, LOC106332578, LOC106332699, LOC106332935, LOC106332973, LOC106333022, LOC106333086, LOC106333174, LOC106333360, LOC106333662, LOC106333761, LOC106333779, LOC106333831, LOC106333846, LOC106333976, LOC106334083, LOC106334261, LOC106334544, LOC106334774, LOC106334846,
LOC106335312, LOC106335389, LOC106335402, LOC106335432, LOC106335562, LOC106335742, LOC106335800, LOC106335864, LOC106335960, LOC106335973, LOC106336000, LOC106336216, LOC106336218, LOC106336811, LOC106336819, LOC106336835, LOC106337195, LOC106337428, LOC106337704, LOC106337962, LOC106337964, LOC106338014, LOC106338564, LOC106338723, LOC106339105,
LOC106339220, LOC106339226, LOC106339302, LOC106339400, LOC106339426, LOC106339496, LOC106339552, LOC106339861, LOC106340229, LOC106340401, LOC106340463, LOC106340471, LOC106340580, LOC106340738, LOC106340902, LOC106340924, LOC106340950, LOC106341422, LOC106341607, LOC106341679, LOC106341861, LOC106341911, LOC106341914, LOC106341952, LOC106342310,
LOC106342347, LOC106342497, LOC106342912, LOC106343017, LOC106343286, LOC106343334, LOC106343717, LOC106343718, LOC106343967, LOC106343993, LOC106344469, LOC106344497, LOC106344522, LOC106344551, LOC106344568, orf120, rps4, TRNAA-AGC, TRNAF-GAA, TRNAP-UGG

Regulon: LOC106317132 targets
Product: probable WRKY transcription factor 8
